Organism: Idiomarina zobellii. Proteins placed by automatic annotation (unreviewed entries).

Sub-pathway: CTP from cytidine
Step 1 of 3: uridine/cytidine kinase (EC 2.7.1.48). Genes: AFK76_00755 (A0A837NJL4)
  cytidine + ATP = CMP + ADP + H(+) [RHEA:24674]
  uridine + ATP = UMP + ADP + H(+) [RHEA:16825]

Pathway: CTP biosynthesis via salvage pathway (pyrimidine metabolism) in Idiomarina zobellii.
